MapMan bin: Protein biosynthesis > organelle machinery > mitochondrial ribosome > large ribosomal subunit proteome > component mtRPL28
Species: Punica granatum
Database: MapMan bin assignment (PLAZA 5.0)
Identifier: 17.7.1.1.25
Parent bin: Protein biosynthesis > organelle machinery > mitochondrial ribosome > large ribosomal subunit proteome

Genes assigned to this bin (1):
- PGR044G1665
